AMP biosynthesis via de novo pathway in Orlajensenia flava

Class: Purine metabolism. Proteins placed by automatic annotation (unreviewed entries).

Sub-pathway: AMP from IMP
Step 1 of 2: adenylosuccinate synthase (EC 6.3.4.4). Genes: purA (E6C70_10165, A0A4S4FVV1)
  IMP + L-aspartate + GTP = N(6)-(1,2-dicarboxyethyl)-AMP + GDP + phosphate + 2 H(+) [RHEA:15753]
Step 2 of 2: adenylosuccinate lyase (EC 4.3.2.2). Genes: purB (E6C70_11040, A0A4S4FWE5)
  N(6)-(1,2-dicarboxyethyl)-AMP = fumarate + AMP [RHEA:16853]
  (2S)-2-[5-amino-1-(5-phospho-beta-D-ribosyl)imidazole-4-carboxamido]succinate = 5-amino-1-(5-phospho-beta-D-ribosyl)imidazole-4-carboxamide + fumarate [RHEA:23920]
